A KEGG organism pathway
Organism: Candidatus Paracaedimonas acanthamoebae (Prokaryotes > Bacteria > Alphaproteobacteria > Paracaedimonas)
The steps and any description are KEGG's general ones. This genome's genes are matched to them by orthology.

Reaction sequence 1 (genes listed for only part of it)
1. Chorismate <=> 4-Hydroxybenzoate. Reaction R01302. No gene is listed for this step.
2. 4-Hydroxybenzoate + all-trans-Polyprenyl diphosphate => 4-Hydroxy-3-polyprenylbenzoate. all-trans-Polyprenyl diphosphate + 4-Hydroxybenzoate <=> 4-Hydroxy-3-polyprenylbenzoate + Diphosphate (R05000, EC 2.5.1.39). Catalysed by 4-hydroxybenzoate polyprenyltransferase: IM40_03655.
3. 4-Hydroxy-3-polyprenylbenzoate => 2-Polyprenylphenol. Reaction R04985. No gene is listed for this step.
4. 2-Polyprenylphenol => 2-Polyprenyl-6-hydroxyphenol. Reaction R08768. No gene is listed for this step.
5. 2-Polyprenyl-6-hydroxyphenol => 2-Polyprenyl-6-methoxyphenol. 2-Polyprenyl-6-hydroxyphenol + S-Adenosyl-L-methionine <=> 2-Polyprenyl-6-methoxyphenol + S-Adenosyl-L-homocysteine (R08769, EC 2.1.1.222). Catalysed by 2-polyprenyl-6-hydroxyphenyl methylase / 3-demethylubiquinone-9 3-methyltransferase: IM40_07165.
6. 2-Polyprenyl-6-methoxyphenol => 2-Methoxy-6-all-trans-polyprenyl-1,4-benzoquinol. 2-Polyprenyl-6-methoxyphenol + Oxygen <=> 2-Methoxy-6-all-trans-polyprenyl-1,4-benzoquinol + H2O (R12658, EC 1.14.13.-). Catalysed by 2-octaprenyl-6-methoxyphenol hydroxylase: IM40_07055.
7. 2-Methoxy-6-all-trans-polyprenyl-1,4-benzoquinol => 5-Methoxy-2-methyl-3-(all-trans-polyprenyl)benzene-1,4-diol. S-Adenosyl-L-methionine + 2-Methoxy-6-all-trans-polyprenyl-1,4-benzoquinol <=> S-Adenosyl-L-homocysteine + 5-Methoxy-2-methyl-3-(all-trans-polyprenyl)benzene-1,4-diol (R09737, EC 2.1.1.201). Catalysed by demethylmenaquinone methyltransferase / 2-methoxy-6-polyprenyl-1,4-benzoquinol methylase: ubiE (IM40_00710).
8. 5-Methoxy-2-methyl-3-(all-trans-polyprenyl)benzene-1,4-diol => 3-Demethylubiquinol. 5-Methoxy-2-methyl-3-(all-trans-polyprenyl)benzene-1,4-diol + Reduced acceptor + Oxygen <=> 3-Demethylubiquinol + Acceptor + H2O (R12067, EC 1.14.99.60). Catalysed by 3-demethoxyubiquinol 3-hydroxylase: IM40_00520.
9. 3-Demethylubiquinol => Ubiquinol. S-Adenosyl-L-methionine + 3-Demethylubiquinol <=> S-Adenosyl-L-homocysteine + Ubiquinol (R12657, EC 2.1.1.64). Catalysed by 2-polyprenyl-6-hydroxyphenyl methylase / 3-demethylubiquinone-9 3-methyltransferase: IM40_07165.

Further reactions
  Demethylmenaquinol => Menaquinol. Demethylmenaquinol + S-Adenosyl-L-methionine <=> Menaquinol + S-Adenosyl-L-homocysteine (R09736, EC 2.1.1.163). Catalysed by demethylmenaquinone methyltransferase / 2-methoxy-6-polyprenyl-1,4-benzoquinol methylase: ubiE.
  Links 2-Polyprenyl-3-methyl-6-methoxy-1,4-benzoquinone and 2-Polyprenyl-3-methyl-5-hydroxy-6-methoxy-1,4-benzoquinone. 2-Polyprenyl-3-methyl-6-methoxy-1,4-benzoquinone + Reduced acceptor + Oxygen <=> 2-Polyprenyl-3-methyl-5-hydroxy-6-methoxy-1,4-benzoquinone + Acceptor + H2O (R08775, EC 1.14.13.-). Catalysed by 3-demethoxyubiquinol 3-hydroxylase: IM40_00520.
  2-Polyprenyl-6-methoxyphenol + Oxygen <=> 2-Polyprenyl-6-methoxy-1,4-benzoquinone + H2O (R08773, EC 1.14.13.-). Catalysed by 2-octaprenyl-6-methoxyphenol hydroxylase: IM40_07055.
  2-Polyprenyl-6-methoxy-1,4-benzoquinone + S-Adenosyl-L-methionine <=> 2-Polyprenyl-3-methyl-6-methoxy-1,4-benzoquinone + S-Adenosyl-L-homocysteine (R08774). Catalysed by demethylmenaquinone methyltransferase / 2-methoxy-6-polyprenyl-1,4-benzoquinol methylase: ubiE.

Name of this pathway: Ubiquinone and other terpenoid-quinone biosynthesis - Candidatus Paracaedimonas acanthamoebae
KEGG pathway caq00130
Class: Metabolism > Metabolism of cofactors and vitamins

Ubiquinone (UQ), also called coenzyme Q, and plastoquinone (PQ) are electron carriers in oxidative phosphorylation and photosynthesis, respectively. The quinoid nucleus of ubiquinone is derived from the shikimate pathway; 4-hydroxybenzoate is directly formed from chorismate in bacteria, while it can be formed from either chorismate or tyrosine in yeast. The following biosynthesis of terpenoid moiety involves reactions of prenylation, decarboxylation, and three hydroxylations alternating with three methylations. The order of these reactions are somewhat different between bacteria and yeast. Phylloquinone (vitamin K1), menaquinone (vitamin K2), and tocopherol (vitamin E) are fat-soluble vitamins. Phylloquinone is a compound present in all photosynthetic plants serving as a cofactor for photosystem I-mediated electron transport. Menaquinone is an obligatory component of the electron-transfer pathway in bacteria.
